Organism: Caenimonas sedimenti. Proteins placed by automatic annotation (unreviewed entries).

Sub-pathway: AMP from IMP
Step 1 of 2: adenylosuccinate synthase (EC 6.3.4.4). Genes: purA (FN976_25875, A0A562ZG76), purA (FN976_01935, A0A562ZWP4)
  IMP + L-aspartate + GTP = N(6)-(1,2-dicarboxyethyl)-AMP + GDP + phosphate + 2 H(+) [RHEA:15753]
Step 2 of 2: adenylosuccinate lyase (EC 4.3.2.2). Genes: purB (FN976_26325, A0A562ZF70)
  N(6)-(1,2-dicarboxyethyl)-AMP = fumarate + AMP [RHEA:16853]
  (2S)-2-[5-amino-1-(5-phospho-beta-D-ribosyl)imidazole-4-carboxamido]succinate = 5-amino-1-(5-phospho-beta-D-ribosyl)imidazole-4-carboxamide + fumarate [RHEA:23920]

Pathway: AMP biosynthesis via de novo pathway (purine metabolism) in Caenimonas sedimenti.
